One subsystem of EMBL GEMs Halomonas ilicicola DSM 19980, a genome-scale metabolic model of Halomonas ilicicola DSM 19980: 10 reactions and 11 genes.
The model file names no subsystems; reactions are grouped by the subsystem or pathway that their identifiers have in BiGG, VMH, KEGG or MetaCyc, so a group may be only a fragment of its pathway.

- Glycolaldehyde + H2O + NAD+ → Glycolate + 2 H+ + NADH in the cytosol. Glycolaldehyde dehydrogenase (EC 1.2.1.21), encoded by WP_072819140.1 or WP_084671771.1.
- ATP + 2 Amino 4 hydroxy 6 hydroxymethyl 7 8 dihydropteridine → AMP + H+ + 2 Amino 4 hydroxy 6 hydroxymethyl 7 8 dihydropteridine diphosphate in the cytosol. 2-amino-4-hydroxy-6-hydroxymethyldihydropteridine diphosphokinase, encoded by WP_072822984.1.
- 4-Aminobenzoate + 2 Amino 4 hydroxy 6 hydroxymethyl 7 8 dihydropteridine diphosphate → Dihydropteroate + Diphosphate in the cytosol. Dihydropteroate synthase (EC 2.5.1.15), encoded by WP_084671473.1.
- 5,10-Methylenetetrahydrofolate + NADP+ ⇌ 5,10-Methenyltetrahydrofolate + NADPH in the cytosol. Methylenetetrahydrofolate dehydrogenase (NADP) (EC 1.5.1.5), encoded by WP_072822003.1.
- H2O + 5,10-Methenyltetrahydrofolate ⇌ 10-Formyltetrahydrofolate + H+ in the cytosol. Methenyltetrahydrofolate cyclohydrolase (EC 3.5.4.9), encoded by WP_072822003.1.
- 10-Formyltetrahydrofolate + H2O → Formate + H+ + 5,6,7,8-Tetrahydrofolate in the cytosol. Formyltetrahydrofolate deformylase (EC 3.5.1.10), encoded by WP_072820745.1 or WP_072824026.1.
- H2O + 5,10-Methenyltetrahydrofolate → 5-Formyltetrahydrofolate + H+ in the cytosol. Tetrahydrofolate aminomethyltransferase (EC 2.1.2.10), encoded by WP_072818918.1.
- 5-Formyltetrahydrofolate + H+ → H2O + 5,10-Methenyltetrahydrofolate in the cytosol. Aminomethyltransferase (EC 2.1.2.10), encoded by WP_072820227.1.
- 5,10-Methylenetetrahydrofolate + NAD+ → 5,10-Methenyltetrahydrofolate + NADH in the cytosol. Methylenetetrahydrofolate dehydrogenase  NAD (EC 1.5.1.15), encoded by WP_072822271.1.
- 2 H+ + 5,10-Methylenetetrahydrofolate + NADPH → 5-Methyltetrahydrofolate + NADP+ in the cytosol. 5 10 methylenetetrahydrofolatereductase  NADPH (EC 1.5.1.20), encoded by WP_072824851.1.

Subsystem: Folate Metabolism